Organism: Dichomitus squalens. Proteins placed by automatic annotation (unreviewed entries).

Member: glycogen(starch) synthase (EC 2.4.1.11). Genes: BD310DRAFT_828508 (A0A4V2K3H2)
  [(1->4)-alpha-D-glucosyl](n) + UDP-alpha-D-glucose = [(1->4)-alpha-D-glucosyl](n+1) + UDP + H(+) [RHEA:18549]
Other members. Genes: BD310DRAFT_851369 (A0A4Q9MYK6)

Pathway: glycogen biosynthesis (glycan biosynthesis) in Dichomitus squalens.
